Mfap5
Organism: Mus musculus (translated from human by orthology)
Evidence: text mining, prediction, high-throughput screens or automatic expansion of pathway diagrams; not curated as such by hand
Identifier: Q9QZJ6
Protein name: Microfibrillar-associated protein 5

Text-mined or predicted regulation:
Transcription factors without a cited paper, each regulates transcription of Mfap5: Ctcf, Foxa1, Gata3, Stat1 [PAZAR, DoRothEA confidence D]; Mef2c [ReMap, DoRothEA confidence D]